# Phenylalanine metabolism - Alkalihalobacillus sp. LMS39
KEGG pathway alkl00360
Organism: Alkalihalobacillus sp. LMS39 (Prokaryotes > Bacteria > Bacilli > Alkalihalobacillus)
Projected from a reference pathway through KEGG orthologs, so not all of it need apply to this organism.
Class: Metabolism > Amino acid metabolism

Phenylacetate degradation, phenylaxetate => acetyl-CoA/succinyl-CoA (module M00878, partly present):
1) Phenylacetic acid => Phenylacetyl-CoA. ATP + Phenylacetic acid + CoA <=> AMP + Diphosphate + Phenylacetyl-CoA (R02539, EC 6.2.1.30). Catalysed by phenylacetate-CoA ligase: paaF (MM271_14595).
2) Phenylacetyl-CoA => 2-(1,2-Epoxy-1,2-dihydrophenyl)acetyl-CoA. Phenylacetyl-CoA + Oxygen + NADPH + H+ <=> 2-(1,2-Epoxy-1,2-dihydrophenyl)acetyl-CoA + H2O + NADP+ (R09838, EC 1.14.13.149). Catalysed by ring-1,2-phenylacetyl-CoA epoxidase subunit PaaA: paaG (MM271_14590); ring-1,2-phenylacetyl-CoA epoxidase subunit PaaB: paaB (MM271_14585); ring-1,2-phenylacetyl-CoA epoxidase subunit PaaC: paaC (MM271_14580); ring-1,2-phenylacetyl-CoA epoxidase subunit PaaD: paaJ (MM271_14575).
3) 2-(1,2-Epoxy-1,2-dihydrophenyl)acetyl-CoA <=> 2-Oxepin-2(3H)-ylideneacetyl-CoA (R09837, EC 5.3.3.18). Catalysed by 2-(1,2-epoxy-1,2-dihydrophenyl)acetyl-CoA isomerase: MM271_14560, MM271_22960.
4) 2-Oxepin-2(3H)-ylideneacetyl-CoA => 3-Oxo-5,6-dehydrosuberyl-CoA semialdehyde. Reaction R09836. No gene is listed for this step.
5) 3-Oxo-5,6-dehydrosuberyl-CoA semialdehyde => 3-Oxo-5,6-dehydrosuberyl-CoA. Reaction R09820. No gene is listed for this step.
6) 3-Oxo-5,6-dehydrosuberyl-CoA => 5-Carboxy-2-pentenoyl-CoA. 3-Oxo-5,6-dehydrosuberyl-CoA + CoA <=> 5-Carboxy-2-pentenoyl-CoA + Acetyl-CoA (R09839, EC 2.3.1.223). Catalysed by 2-(1,2-epoxy-1,2-dihydrophenyl)acetyl-CoA isomerase: MM271_14560, MM271_22960.
7) 5-Carboxy-2-pentenoyl-CoA => (3S)-3-Hydroxyadipyl-CoA. 5-Carboxy-2-pentenoyl-CoA + H2O <=> (3S)-3-Hydroxyadipyl-CoA (R06942, EC 4.2.1.17). Catalysed by enoyl-CoA hydratase: MM271_14565.
8) (3S)-3-Hydroxyadipyl-CoA => 3-Oxoadipyl-CoA. (3S)-3-Hydroxyadipyl-CoA + NAD+ <=> 3-Oxoadipyl-CoA + NADH + H+ (R06941, EC 1.1.1.157). Catalysed by 3-hydroxybutyryl-CoA dehydrogenase: MM271_08630, MM271_14550, MM271_22875.
9) 3-Oxoadipyl-CoA => Succinyl-CoA. Reaction R00829. No gene is listed for this step.

Further reactions:
trans-3-Hydroxycinnamate => trans-2,3-Dihydroxycinnamate. trans-3-Hydroxycinnamate + Oxygen + NADH + H+ <=> trans-2,3-Dihydroxycinnamate + H2O + NAD+ (R06787, EC 1.14.13.127). Catalysed by 3-(3-hydroxy-phenyl)propionate hydroxylase: MM271_15830.
3-(3-Hydroxyphenyl)propanoic acid => 3-(2,3-Dihydroxyphenyl)propanoate. 3-(3-Hydroxyphenyl)propanoic acid + Oxygen + NADH + H+ <=> 3-(2,3-Dihydroxyphenyl)propanoate + H2O + NAD+ (R06786, EC 1.14.13.127). Catalysed by 3-(3-hydroxy-phenyl)propionate hydroxylase: MM271_15830.
Phenylacetyl-CoA => Phenylacetic acid. Phenylacetyl-CoA + H2O <=> Phenylacetic acid + CoA (R09840, EC 3.1.2.-). Catalysed by acyl-CoA thioesterase: paaI (MM271_14520).
Phenylpyruvate <=> L-Phenylalanine. L-Phenylalanine + 2-Oxoglutarate <=> Phenylpyruvate + L-Glutamate (R00694, EC 2.6.1.1, 2.6.1.9). Catalysed by aspartate aminotransferase: MM271_13685; histidinol-phosphate aminotransferase: hisC (MM271_13840).
L-Phenylalanine <=> Phenylpyruvate. L-Phenylalanine + H2O + NAD+ <=> Phenylpyruvate + Ammonia + NADH + H+ (R00688, EC 1.4.1.20). Catalysed by phenylalanine dehydrogenase: MM271_04395.
2-Phenylacetamide => Phenylacetic acid. 2-Phenylacetamide + H2O <=> Phenylacetic acid + Ammonia (R02540, EC 3.5.1.4). Catalysed by amidase: MM271_03415, MM271_14940.
L-Phenylalanine => 2-Phenylacetamide. L-Phenylalanine + Oxygen <=> 2-Phenylacetamide + CO2 (R00698, EC 1.11.1.21). Catalysed by catalase-peroxidase: katG (MM271_03950).
